Gga1
Organism: Rattus norvegicus (translated from human by orthology)
Evidence: text mining, prediction, high-throughput screens or automatic expansion of pathway diagrams; not curated as such by hand
Identifier: A0A8I6GLY6

Text-mined or predicted regulation:
- Transcription factors without a cited paper, each regulates transcription of Gga1: A0A8I5ZMQ8, E2f4, Fos, Gata3, Hnf4a, Mitf, Tfap2c [PAZAR, DoRothEA confidence D]; A0A8I6ASJ8, A6IHA5, Elk1, Etv4, Foxp2, Klf5, Sp2, Zeb1 [ReMap, DoRothEA confidence D]; Egr1 [PAZAR, ReMap, DoRothEA confidence B]; Ets1, Spi1 [HOCOMOCO, PAZAR, DoRothEA confidence C]; Max [ENCODE-proximal]